# Manes.15G149100 targets

Organism: Manihot esculenta
Source: PlantRegMap
Method: promoter motif matches that lie in conserved elements or pass the FunTFBS conservation filter

Targets with a functional binding site (FunTFBS) (4):
Manes.08G123600, Manes.09G030000, Manes.13G115000, Manes.17G084300

Targets with a motif in a conserved element (24):
Manes.01G034100, Manes.01G097800, Manes.01G252700, Manes.01G266100, Manes.02G053500, Manes.02G078500, Manes.03G044500, Manes.04G119400, Manes.04G140900, Manes.05G076400, Manes.05G149900, Manes.05G202000, Manes.06G044100, Manes.06G052100, Manes.07G092200, Manes.11G024600, Manes.11G038300, Manes.11G153300, Manes.12G001400, Manes.12G076800, Manes.13G144700, Manes.14G141900, Manes.16G064600, Manes.18G099700
